Organism: Pseudozyma flocculosa. Proteins placed by automatic annotation (unreviewed entries).

Sub-pathway: succinate from succinyl-CoA (ligase route)
Step 1 of 1: succinate--CoA ligase (ADP-forming) (EC 6.2.1.5). Genes: PSFLO_04974 (A0A5C3F4R0), PSFLO_04995 (A0A5C3F4S6)
  succinate + ATP + CoA = succinyl-CoA + ADP + phosphate [RHEA:17661]

Sub-pathway: fumarate from succinate (eukaryal route)
Step 1 of 1: succinate dehydrogenase (EC 1.3.5.1). Genes: PSFLO_00820 (A0A5C3EW00), PSFLO_03605 (A0A5C3F129)
  a quinone + succinate = fumarate + a quinol [RHEA:40523]

Pathway: tricarboxylic acid cycle (carbohydrate metabolism) in Pseudozyma flocculosa.
